MapMan bin: Lipid metabolism > sphingolipid biosynthesis > serine C-palmitoyltransferase complex
Species: Schrenkiella parvula
Database: MapMan bin assignment (PLAZA 5.0)
Identifier: 5.4.1
Parent bin: Lipid metabolism > sphingolipid biosynthesis
Child terms with annotated genes: Lipid metabolism > sphingolipid biosynthesis > serine C-palmitoyltransferase complex > catalytic subunit LCB1 (1); Lipid metabolism > sphingolipid biosynthesis > serine C-palmitoyltransferase complex > catalytic subunit LCB2 (1)

Lipid metabolism > sphingolipid biosynthesis > serine C-palmitoyltransferase complex > catalytic subunit LCB1 (1):
- Sp7g34130

Lipid metabolism > sphingolipid biosynthesis > serine C-palmitoyltransferase complex > catalytic subunit LCB2 (1):
Sp5g13240
